Nat8
Organism: Mus musculus (translated from human by orthology)
Identifier: Q9JIY7
Protein name: N-acetyltransferase 8

Regulation collected from pathway and interaction resources:
- Tgfbr1 (TGF-beta receptor type-1) acts on Nat8 [HPRD, PhosphoPoint; PMID 15761153]